Abscisic acid biosynthesis

Organism: Triticum turgidum
Source: Plant Reactome R-TTU-1119374; GO: abscisic acid biosynthetic process (GO:0009688)

Inferred computationally, by protein orthology, from the curated rice pathway; names of forms and residue numbers follow that pathway's proteins.

Parent pathway: ABA biosynthesis and mediated signaling; Abscisic acid homeostasis

Steps in order:

Step 1: 9-cis-epoxycarotenoid dioxygenase
Inputs: 9'-cis-neoxanthin [plastid] + O2 [plastid]
Outputs: C25-allenic-apo-aldehyde [plastid] + xanthoxin [cytosol]
Enzyme or catalyst: 9-cis-epoxycarotenoid dioxygenase [plastid], 9-cis-epoxycarotenoid dioxygenase activity (EC 1.13.11.51)
Where:
  C25-allenic-apo-aldehyde = (3S,5R,6R)-3,5-dihydroxy-6,7-didehydro-5,6-dihydro-12'-apo-beta-caroten-12'-al
  xanthoxin = 2-cis,4-trans-xanthoxin
  9-cis-epoxycarotenoid dioxygenase = any of Homologues of 9-cis-epoxycarotenoid dioxygenase (LOC_Os03g44380), Homologues of 9-cis-epoxycarotenoid dioxygenase (LOC_Os07g05940), TRITD5Bv1G011050
  Homologues of 9-cis-epoxycarotenoid dioxygenase (LOC_Os03g44380) = any of TRITD5Av1G198650, TRITD5Bv1G192230
  Homologues of 9-cis-epoxycarotenoid dioxygenase (LOC_Os07g05940) = any of TRITD2Bv1G125530, TRITD2Av1G136080
Next: step 2

Step 2: Xanthoxin dehydrogenase
Inputs: NAD+ + xanthoxin
Outputs: H+ + NADH + abscisic aldehyde
Takes place in: cytosol
Enzyme or catalyst: Homologues of xanthoxin dehydrogenase (LOC_Os03g59610), oxidoreductase activity (EC 1)
Where:
  Homologues of xanthoxin dehydrogenase (LOC_Os03g59610) = any of TRITD5Bv1G227350, TRITD5Av1G228510
Next: step 3

Step 3: Abscisic-aldehyde oxidase
Inputs: H2O + O2 + abscisic aldehyde
Outputs: ABA + H2O2
Takes place in: cytosol
Enzyme or catalyst: abscisic aldehyde oxidase, aldehyde oxidase activity (EC 1.2.3.1)
Where:
  ABA = (+)-abscisate
  abscisic aldehyde oxidase = any of Homologues of abscisic aldehyde oxidase (LOC_Os03g57680), Homologues of abscisic aldehyde oxidase (LOC_Os07g18120 )
  Homologues of abscisic aldehyde oxidase (LOC_Os03g57680) = any of TRITD5Av1G215910, TRITD5Bv1G212720, TRITD5Bv1G212660
  Homologues of abscisic aldehyde oxidase (LOC_Os07g18120 ) = any of TRITD7Bv1G215290, TRITD7Bv1G214660, TRITD7Av1G264670, TRITD7Bv1G215210

Participating genes (14): TRITD2Av1G136080, TRITD2Bv1G125530, TRITD5Av1G198650, TRITD5Av1G215910, TRITD5Av1G228510, TRITD5Bv1G011050, TRITD5Bv1G192230, TRITD5Bv1G212660, TRITD5Bv1G212720, TRITD5Bv1G227350, TRITD7Av1G264670, TRITD7Bv1G214660, TRITD7Bv1G215210, TRITD7Bv1G215290